# Cell wall organisation > cutin and suberin

Organism: Lotus japonicus
Source: MapMan bin assignment (MapMan store resource 543)

Cell wall organisation > cutin and suberin > cuticular lipid formation (44):
lotjagi1g1v0088200, lotjagi1g1v0122400, lotjagi1g1v0292700, lotjagi1g1v0360400, lotjagi1g1v0438700, lotjagi1g1v0650100, lotjagi1g1v0664900, lotjagi1g1v0763700, lotjagi1g1v0769400, lotjagi1g1v0769500, lotjagi1g1v0769600_lc, lotjagi1g1v0795400, lotjagi2g1v0021100, lotjagi2g1v0056700, lotjagi2g1v0292600, lotjagi3g1v0073300, lotjagi3g1v0073400, lotjagi3g1v0081700, lotjagi3g1v0175200, lotjagi3g1v0175300, lotjagi3g1v0210800, lotjagi3g1v0303000, lotjagi3g1v0384200, lotjagi3g1v0384400, lotjagi3g1v0400000,
lotjagi3g1v0425300, lotjagi3g1v0478900, lotjagi3g1v0479000, lotjagi3g1v0479100, lotjagi3g1v0479300, lotjagi3g1v0529200, lotjagi4g1v0122700, lotjagi4g1v0129900, lotjagi4g1v0286300, lotjagi4g1v0293700, lotjagi4g1v0338600, lotjagi4g1v0353500, lotjagi4g1v0427700, lotjagi5g1v0225600, lotjagi5g1v0225800, lotjagi5g1v0225900, lotjagi6g1v0012800, lotjagi6g1v0111000, lotjagi6g1v0198600

Cell wall organisation > cutin and suberin > alkyl-hydrocinnamate biosynthesis (2):
lotjagi1g1v0627900, lotjagi1g1v0336200

Cell wall organisation > cutin and suberin > biosynthesis regulation (5):
- lotjagi1g1v0384100
- lotjagi1g1v0790700
- lotjagi3g1v0009300
- lotjagi3g1v0357500
- lotjagi4g1v0271000

Cell wall organisation > cutin and suberin > export (5):
lotjagi2g1v0169500 lotjagi3g1v0402400 lotjagi3g1v0536300 lotjagi3g1v0536400 lotjagi4g1v0264900

Cell wall organisation > cutin and suberin > cutin polyester biosynthesis (13):
- lotjagi5g1v0205400
- lotjagi4g1v0194800
- lotjagi1g1v0786900
- lotjagi1g1v0787000
- lotjagi2g1v0121200
- lotjagi1g1v0701200
- lotjagi5g1v0200400
- lotjagi3g1v0219600
- lotjagi1g1v0650000
- lotjagi1g1v0787100
- lotjagi1g1v0497400
- lotjagi5g1v0298000
- lotjagi2g1v0075400

Identifier: 21.9
Parent bin: Cell wall organisation
Child terms with annotated genes: Cell wall organisation > cutin and suberin > cuticular lipid formation (44); Cell wall organisation > cutin and suberin > alkyl-hydrocinnamate biosynthesis (2); Cell wall organisation > cutin and suberin > biosynthesis regulation (5); Cell wall organisation > cutin and suberin > export (5); Cell wall organisation > cutin and suberin > cutin polyester biosynthesis (13)
